Polypeptide chain elongation in Pseudonocardia endophytica

Class: Protein biosynthesis. Proteins placed by automatic annotation (unreviewed entries).

Other members. Genes: efp (EV378_6745, A0A4R1HK57)
